A KEGG organism pathway
Organism: Hydrocurvibacter sulfurireducens (Prokaryotes > Bacteria > Campylobacterota > Hydrocurvibacte)
Genes are placed on KEGG's reference pathway by orthology. The organism may not use every step.
Only part of this genome's gene assignments is listed here.

Reactions:
- D-Fructose 1,6-bisphosphate <=> D-Glyceraldehyde 3-phosphate. D-Fructose 1,6-bisphosphate <=> Glycerone phosphate + D-Glyceraldehyde 3-phosphate (R01068, EC 4.1.2.13). Catalysed by fructose-bisphosphate aldolase, class II: fbaA (WCY03_08600).
- D-Fructose 1-phosphate <=> Glycerone phosphate + D-Glyceraldehyde (R02568, EC 4.1.2.13). Catalysed by fructose-bisphosphate aldolase, class II: fbaA.
- D-Allose 6-phosphate <=> D-Allulose 6-phosphate (R09030, EC 5.3.1.6). Catalysed by ribose 5-phosphate isomerase B: rpiB (WCY03_05825).

The pathway described above: Fructose and mannose metabolism - Hydrocurvibacter sulfurireducens
KEGG pathway hsj00051
Class: Metabolism > Carbohydrate metabolism
